CDP-diacylglycerol degradation in Trinickia dinghuensis

Class: Phospholipid metabolism. Proteins placed by automatic annotation (unreviewed entries).

Sub-pathway: phosphatidate from CDP-diacylglycerol
Step 1 of 1: CDP-diacylglycerol diphosphatase (EC 3.6.1.26). Genes: DWV00_24620 (A0A3D8JU16)
  a CDP-1,2-diacyl-sn-glycerol + H2O = a 1,2-diacyl-sn-glycero-3-phosphate + CMP + 2 H(+) [RHEA:15221]
